rosmarinic acid biosynthesis II

Organism: Oryza nivara
Source: OnivaraCyc enzyme list, placed on PMN pathways by enzyme name (computationally predicted pathway/genome database)

Identifier: PWY-5049
Pathway class: Rosmarinate Biosynthesis
Part of: superpathway of rosmarinic acid biosynthesis
Evidence in the reference record: computational

Summary (from the reference record of this pathway):
General background: Rosmarinic acid (RA) is an ester of caffeic acid and 3,4-dihydrophenyllactic acid and is widely spread in species of the Lamiaceae and Boraginaceae [PMID 12482446] but also occurs in lower plants such as ferns and hornworts [PMID 12721853]. RA biosynthesis has been first investigated in Mentha arvense and Mentha piperita [PMID 5484678] confirming the involvement of two parallel pathways for the making of rosmarinic acid. The metabolic origin for the formation of the two crucial compounds coumaroyl-CoA and 4-hydroxyphenyllactate was identified as L-phenylalanine and L-tyrosine, respectively. Further research led to the clarification of the biosynthetic route in Coleus blumei (syn. Solenostemon scutellarioides) [PMID 12482446]. About the pathway: The most experimental support for the RA biosynthesis has been obtained from species of the Lamiaceae family (Coleus blumei, Anchusa officinalis) elucidating the detailed enzymatic steps resulting in the formation of RA (rosmarinic acid biosynthesis I). However, several enzymes of this pathway possess the ability to convert different substrates with comparable efficiency indicating that the production of rosmarinic acid may also be accomplished via a pathway variant (this pathway). Two crucial steps in the RA biosynthetic route comprise the reduction of 4-hydroxyphenylpyruvate to 4-hydroxyphenyllactate (hydroxyphenylpyruvate reductase - [PMID 15284489]) and the subsequent connection of this RA intermediate with coumaroyl-CoA in a transesterification reaction catalyzed by rosmarinic acid synthase. In addition to their usual monohydroxylated substrates both enzymes convert readily the corresponding dihydroxylated substrates to 3,4-dihydroxyphenyllactic acid (DHPL) [PMID 15284489]and rosmarinic acid, respectively. The enzyme catalyzing the entry step into this potential pathway is tyrosine hydroxylase (EC 1.14.16.2) and has been purified from Portulaca grandiflora. The formation of L-3,4-dihydroxyphenylalanine (DOPA) can also be accomplished by the action of polyphenol oxidases (EC 1.10.3.1) (e.g. [PMID 7948897]). The following reaction (transamination to 3,4-dihydroxypyruvate) has been found to be occurring in animals and bacteria but remains to be validated for plants. It is not known precisely at what stage in the rosmarinic acid biosynthesis the two hydroxygroups in the 3- and 3'-position of the phenolic rings are introduced. At present the depicted pathway can not be ruled out but it is more likely that the major biogenesis of RA proceeds via the pathway described in rosmarinic acid biosynthesis I.

Reactions in order:
1. 5,6,7,8-tetrahydrobiopterin + L-tyrosine + dioxygen => L-dopa + 4a-hydroxy-L-erythro-5,6,7,8-tetrahydrobiopterin (EC 1.14.16.2; TYROSINE-3-MONOOXYGENASE-RXN)
   no enzyme is linked to this step in the database
2. L-dopa + 2-oxoglutarate <=> 3-(3,4-dihydroxyphenyl)pyruvate + L-glutamate (EC 2.6.1.49; 2.6.1.49-RXN)
   no enzyme is linked to this step in the database
3. 3-(3,4-dihydroxyphenyl)pyruvate + NAD(P)H + H+ => (R)-3-(3,4-dihydroxyphenyl)lactate + NAD(P)+ (EC 1.1.1.237; RXN-7632)
   enzyme: hydroxyphenyllactate dehydrogenase, encoded by ONIVA08G17940, ONIVA01G10650
4. (R)-3-(3,4-dihydroxyphenyl)lactate + (E)-caffeoyl-CoA => rosmarinate + coenzyme A (EC 2.3.1.140; RXN-7633)
   no enzyme is linked to this step in the database

Genes (2): ONIVA08G17940, ONIVA01G10650
